A KEGG organism pathway
Organism: Lactobacillus intestinalis (Prokaryotes > Bacteria > Bacilli > Lactobacillus)
Genes are placed on KEGG's reference pathway by orthology. The organism may not use every step.

[Reaction sequence 1]
Step 1: Tetrahydrofolate <=> 5,10-Methylenetetrahydrofolate. 5,10-Methylenetetrahydrofolate + Glycine + H2O <=> Tetrahydrofolate + L-Serine (R00945, EC 2.1.2.1). Catalysed by glycine hydroxymethyltransferase: KBW87_09195.
Step 2: 5,10-Methylenetetrahydrofolate <=> 5,10-Methenyltetrahydrofolate. 5,10-Methylenetetrahydrofolate + NADP+ <=> 5,10-Methenyltetrahydrofolate + NADPH (R01220, EC 1.5.1.5). Catalysed by methylenetetrahydrofolate dehydrogenase (NADP+) / methenyltetrahydrofolate cyclohydrolase: KBW87_03230, KBW87_09190.
Step 3: 5,10-Methenyltetrahydrofolate <=> 10-Formyltetrahydrofolate. 5,10-Methenyltetrahydrofolate + H2O <=> 10-Formyltetrahydrofolate + H+ (R01655, EC 3.5.4.9). Catalysed by methylenetetrahydrofolate dehydrogenase (NADP+) / methenyltetrahydrofolate cyclohydrolase: KBW87_03230, KBW87_09190.
Step 4: 10-Formyltetrahydrofolate <=> Tetrahydrofolate. Tetrahydrofolate + Formate + ATP <=> ADP + Orthophosphate + 10-Formyltetrahydrofolate (R00943, EC 6.3.4.3). Catalysed by formate--tetrahydrofolate ligase: KBW87_04180.

[Further reactions]
- L-Methionine => S-Adenosyl-L-methionine. Orthophosphate + Diphosphate + S-Adenosyl-L-methionine <=> ATP + L-Methionine + H2O (R00177, EC 2.5.1.6). Catalysed by S-adenosylmethionine synthetase: metK (KBW87_02375).
- 5,10-Methylenetetrahydrofolate <=> Dihydrofolate. dUMP + 5,10-Methylenetetrahydrofolate <=> Dihydrofolate + dTMP (R02101, EC 2.1.1.45). Catalysed by thymidylate synthase: KBW87_03710.
- Dihydrofolate <=> Tetrahydrofolate. Tetrahydrofolate + NAD+ <=> Dihydrofolate + NADH + H+ (R00936, EC 1.5.1.3). Catalysed by dihydrofolate reductase: KBW87_03715.
- Dihydrofolate <=> Tetrahydrofolate. Tetrahydrofolate + NADP+ <=> Dihydrofolate + NADPH + H+ (R00939, EC 1.5.1.3). Catalysed by dihydrofolate reductase: KBW87_03715.
- Folinic acid => 5,10-Methenyltetrahydrofolate. ATP + Folinic acid + H+ <=> ADP + Orthophosphate + 5,10-Methenyltetrahydrofolate (R02301, EC 6.3.3.2). Catalysed by 5-formyltetrahydrofolate cyclo-ligase: KBW87_02980.
- L-Homocysteine => L-Methionine. S-Methyl-L-methionine + L-Homocysteine <=> 2 L-Methionine (R11063, EC 2.1.1.10). Catalysed by homocysteine S-methyltransferase: mmuM (KBW87_08280).
- Folate => Tetrahydrofolate. Tetrahydrofolate + 2 NAD+ <=> Folate + 2 NADH + 2 H+ (R00937, EC 1.5.1.3). Catalysed by dihydrofolate reductase: KBW87_03715.
- Folate => Tetrahydrofolate. Tetrahydrofolate + 2 NADP+ <=> Folate + 2 NADPH + 2 H+ (R00940, EC 1.5.1.3). Catalysed by dihydrofolate reductase: KBW87_03715.
- Folate <=> Dihydrofolate. Dihydrofolate + NAD+ <=> Folate + NADH + H+ (R02235, EC 1.5.1.3). Catalysed by dihydrofolate reductase: KBW87_03715.
- Folate <=> Dihydrofolate. Dihydrofolate + NADP+ <=> Folate + NADPH + H+ (R02236, EC 1.5.1.3). Catalysed by dihydrofolate reductase: KBW87_03715.

This pathway is One carbon pool by folate - Lactobacillus intestinalis.
KEGG pathway liq00670
Class: Metabolism > Metabolism of cofactors and vitamins

[Modules complete in this genome]
- C1-unit interconversion, prokaryotes (M00140)
